Organism: Aegilops tauschii
Source: MapMan bin assignment (PLAZA 5.0)

Doa10 E3 ligase complex (9):
AET1Gv20793900, AET1Gv21018800, AET1Gv21019100, AET1Gv21019300, AET4Gv20482800, AET5Gv20933600, AET7Gv20396500, AET7Gv20865500, AET7Gv21279000

MapMan bin: Protein homeostasis > ubiquitin-proteasome system > N-degron pathways > Ac/N-degron pathway
Identifier: 19.2.1.1
Parent bin: Protein homeostasis > ubiquitin-proteasome system > N-degron pathways
Child terms with annotated genes: Protein homeostasis > ubiquitin-proteasome system > N-degron pathways > Ac/N-degron pathway > Doa10 E3 ubiquitin ligase complex (9)
